Organism: Asparagus officinalis
Source: MapMan bin assignment (PLAZA 5.0)

Genes assigned to this bin (42):
evm.TU.AsparagusV1_03.2546.V1.1, evm.TU.AsparagusV1_06.1527.V1.1, evm.TU.AsparagusV1_02.2159.V1.1, evm.TU.AsparagusV1_06.321.V1.1, evm.TU.AsparagusV1_06.132.V1.1, evm.TU.AsparagusV1_08.254.V1.1, evm.TU.AsparagusV1_09.1625.V1.1, evm.TU.AsparagusV1_01.3616.V1.1, evm.TU.AsparagusV1_05.176.V1.1, evm.TU.AsparagusV1_03.1573.V1.1, evm.TU.AsparagusV1_03.1269.V1.1, evm.TU.AsparagusV1_04.339.V1.1, evm.TU.AsparagusV1_03.1328.V1.1, evm.TU.AsparagusV1_Unassigned.573.V1.1, evm.TU.AsparagusV1_05.175.V1.1, evm.TU.AsparagusV1_01.2645.V1.1, evm.TU.AsparagusV1_04.343.V1.1, evm.TU.AsparagusV1_03.1379.V1.1, evm.TU.AsparagusV1_08.3250.V1.1, evm.TU.AsparagusV1_08.2522.V1.1, evm.TU.AsparagusV1_01.292.V1.1, evm.TU.AsparagusV1_05.1221.V1.1, evm.TU.AsparagusV1_01.727.V1.1, evm.TU.AsparagusV1_07.1425.V1.1, evm.TU.AsparagusV1_05.792.V1.1,
evm.TU.AsparagusV1_06.328.V1.1, evm.TU.AsparagusV1_04.337.V1.1, evm.TU.AsparagusV1_04.338.V1.1, evm.TU.AsparagusV1_07.1265.V1.1, evm.TU.AsparagusV1_07.1269.V1.1, evm.TU.AsparagusV1_07.1895.V1.1, evm.TU.AsparagusV1_08.2783.V1.1, evm.TU.AsparagusV1_Unassigned.562.V1.1, evm.TU.AsparagusV1_04.336.V1.1, evm.TU.AsparagusV1_04.3518.V1.1, evm.TU.AsparagusV1_07.3552.V1.1, evm.TU.AsparagusV1_01.3639.V1.1, evm.TU.AsparagusV1_05.1060.V1.1, evm.TU.AsparagusV1_08.2730.V1.1, evm.TU.AsparagusV1_04.342.V1.1, evm.TU.AsparagusV1_05.790.V1.1, evm.TU.AsparagusV1_03.1377.V1.1

MapMan bin: Cell wall organisation > pectin > homogalacturonan > modification and degradation > pectin methylesterase
Identifier: 21.3.1.2.1
Parent bin: Cell wall organisation > pectin > homogalacturonan > modification and degradation
